Glyoxylate cycle in Pseudooceanicola lipolyticus

Class: Carbohydrate metabolism. Proteins placed by automatic annotation (unreviewed entries).

Sub-pathway: (S)-malate from isocitrate
Step 2 of 2: malate synthase (EC 2.3.3.9). Genes: glcB (CVM52_13575, A0A2M8J008)
  glyoxylate + acetyl-CoA + H2O = (S)-malate + CoA + H(+) [RHEA:18181]
